One subsystem of EMBL GEMs Pseudonocardia ammonioxydans CGMCC 4 1877, a genome-scale metabolic model of Pseudonocardia ammonioxydans CGMCC 4 1877: 102 reactions and 122 genes.
The model file names no subsystems; reactions are grouped by the subsystem or pathway that their identifiers have in BiGG, VMH, KEGG or MetaCyc, so a group may be only a fragment of its pathway.

reaction | equation | compartment | EC | gene rule | PMID
S-Propane-1,2-diol facilitated transport | (S)-Propane-1,2-diol [extracellular space] <-> (S)-Propane-1,2-diol [cytosol] | several | - | WP_093346811.1 | -
Lacaldehyde reductase (S-propane-1,2-diol forming) | H+ + L-Lactaldehyde + NADH <-> (S)-Propane-1,2-diol + NAD+ | cytosol | 1.1.1.77 | - | -
Propanediol dehydratase | (S)-Propane-1,2-diol -> H2O + Propanal | cytosol | 4.2.1.28 | WP_093338562.1 and WP_093338564.1 and WP_093338567.1 | -
Aldehyde dehydrogenase (propanal, NADP) | H2O + NADP+ + Propanal -> 2 H+ + NADPH + Propionate (n-C3:0) | cytosol | - | WP_093336374.1 | -
Acetate-CoA ligase (ADP-forming) | ATP + CoA + Propionate (n-C3:0) -> ADP + Phosphate + Propanoyl-CoA | cytosol | 6.2.1.13 | WP_093356274.1 | -
2-methylcitrate synthase | H2O + Oxaloacetate + Propanoyl-CoA -> 2-Methylcitrate + CoA + H+ | cytosol | 2.3.3.5 | - | -
2-methylcitrate dehydratase | 2-Methylcitrate -> Cis-2-Methylaconitate + H2O | cytosol | 4.2.1.79 | - | -
2-methylisocitrate dehydratase | Cis-2-Methylaconitate + H2O <-> Methylisocitrate | cytosol | 4.2.1.99 | WP_093354247.1 | -
Methylisocitrate lyase | Methylisocitrate <-> Pyruvate + Succinate | cytosol | 4.1.3.30 | WP_093351426.1 | -
Propanoyl-CoA: succinate CoA-transferase | Propanoyl-CoA + Succinate -> Propionate (n-C3:0) + Succinyl-CoA | cytosol | 2.8.3.1 | WP_093340282.1 or WP_093340432.1 | -
Propionate kinase | ADP + Propanoyl phosphate <-> ATP + Propionate (n-C3:0) | cytosol | 2.7.2.15 | WP_093355201.1 | -
Methylmalonyl-CoA mutase | Succinyl-CoA -> (S)-Methylmalonyl-CoA | cytosol | - | WP_093345668.1 | -
Methylmalonyl-CoA decarboxylase | H+ + (S)-Methylmalonyl-CoA -> CO2 + Propanoyl-CoA | cytosol | 4.1.1.9 | - | -
Phosphate acetyltransferase | Phosphate + Propanoyl-CoA -> CoA + Propanoyl phosphate | cytosol | 2.3.1.8 | - | -
Methylmalonyl-CoA epimerase | (R)-Methylmalonyl-CoA <-> (S)-Methylmalonyl-CoA | cytosol | 5.1.99.1 | WP_093343953.1 or WP_093345577.1 | -
Methylmalonyl-CoA mutase | Succinyl-CoA -> (R)-Methylmalonyl-CoA | cytosol | 5.4.99.2 | WP_093345668.1 or (WP_093337716.1 and WP_093337718.1) | -
2hh24dd hydratase | H2O + 2-Hydroxyhepta-2-4-dienedioate -> 2,4-Dihydroxyhept-2-enedioate | cytosol | - | WP_093340546.1 or WP_093351869.1 | -
2,4-dihydroxyhept-2-ene-1,7-dioic acid aldolase | 2,4-Dihydroxyhept-2-enedioate -> Pyruvate + Succinic semialdehyde | cytosol | 4.1.2.52 | WP_093337750.1 | -
3-hydroxycinnamate hydroxylase | 3-hydroxycinnamic acid + H+ + NADH + O2 -> 2,3-dihydroxicinnamic acid + H2O + NAD+ | cytosol | 1.14.13.127 | WP_093339969.1 or WP_093343817.1 | -
2,3-dihydroxycinnamate 1,2-dioxygenase | 2,3-dihydroxicinnamic acid + O2 -> H+ + 2-hydroxy-6-ketononatrienedioate | cytosol | 1.13.11.16 | WP_093357734.1 | -
2-hydroxy-6-ketononotrienedioate hydrolase | H2O + 2-hydroxy-6-ketononatrienedioate -> Fumarate + H+ + 2-Oxopent-4-enoate | cytosol | 3.7.1.14 | WP_093350260.1 or WP_093352574.1 | -
2-oxopent-4-enoate hydratase | H2O + 2-Oxopent-4-enoate -> 4-Hydroxy-2-oxopentanoate | cytosol | 4.2.1.80 | WP_093344398.1 or WP_093351869.1 or WP_093352539.1 | -
4-hydroxy-2-oxopentanoate aldolase | 4-Hydroxy-2-oxopentanoate -> Acetaldehyde + Pyruvate | cytosol | 4.1.3.39 | WP_093344284.1 or WP_093352529.1 | -
Aldehyde dehydrogenase (acetaldehyde, NAD) | Acetaldehyde + H2O + NAD+ -> Acetate + 2 H+ + NADH | cytosol | 1.2.1.5 | WP_093336374.1 or WP_093344786.1 or WP_093351877.1 or WP_093352593.1 or WP_093356319.1 or WP_093356937.1 | -
Aldehyde dehydrogenase (acetaldehyde, NADP) | Acetaldehyde + H2O + NADP+ -> Acetate + 2 H+ + NADPH | cytosol | 1.2.1.5 | WP_093336374.1 or WP_093356937.1 | -
3-(3-hydroxy-phenyl)propionate hydroxylase | 3-(3-hydroxy-phenyl)propionate + H+ + NADH + O2 -> 3-(2,3-Dihydroxyphenyl)propanoate + H2O + NAD+ | cytosol | 1.14.13.127 | WP_093339969.1 or WP_093343817.1 | -
2,3-dihydroxypheylpropionate 1,2-dioxygenase | 3-(2,3-Dihydroxyphenyl)propanoate + O2 -> H+ + 2-Hydroxy-6-oxonona-2,4-diene-1,9-dioate | cytosol | 1.13.11.16 | WP_093357734.1 | -
2-hydroxy-6-ketonona-2,4-dienedioic acid hydrolase | H2O + 2-Hydroxy-6-oxonona-2,4-diene-1,9-dioate -> H+ + 2-Oxopent-4-enoate + Succinate | cytosol | 3.7.1.14 | WP_093350260.1 or WP_093352574.1 | -
5-dehydro-D-gluconate reductase | 5-Dehydro-D-gluconate + H+ + NADPH <-> D-Gluconate + NADP+ | cytosol | 1.1.1.69 | WP_093336764.1 or WP_093345438.1 | -
Gluconokinase | ATP + D-Gluconate -> 6-Phospho-D-gluconate + ADP + H+ | cytosol | 2.7.1.12 | WP_093339321.1 | -
Arabinose-5-phosphate isomerase | D-Ribulose 5-phosphate <-> D-Arabinose 5-phosphate | cytosol | 5.3.1.13 | WP_093341734.1 | -
N-acetylmuramate 6-phosphate hydrolase | N-acetylmuramate 6-phosphate + H2O -> N-Acetyl-D-glucosamine 6-phosphate + D-Lactate | cytosol | 4.2.1.126 | WP_093350232.1 | -
N-acetylglucosamine-6-phosphate deacetylase | N-Acetyl-D-glucosamine 6-phosphate + H2O -> Acetate + D-Glucosamine 6-phosphate | cytosol | 3.5.1.25 | WP_093350141.1 | -
N-acetylmannosamine 6-phosphate epimerase | N-Acetyl-D-mannosamine 6-phosphate <-> N-Acetyl-D-glucosamine 6-phosphate | cytosol | 5.1.3.9 | - | -
Alcohol dehydrogenase (methanol) | Methanol + NAD+ <-> Formaldehyde + H+ + NADH | cytosol | 1.1.1.244 | WP_093336606.1 or WP_093339306.1 | -
Alcohol dehydrogenase (glycerol) | D-Glyceraldehyde + H+ + NADH <-> Glycerol + NAD+ | cytosol | 1.1.1.72 | WP_093336015.1 or WP_093343176.1 | -
Glycerol kinase | ATP + Glycerol -> ADP + Glycerol 3-phosphate + H+ | cytosol | 2.7.1.30 | WP_093346815.1 | -
Alcohol dehydrogenase (butanol) | NAD+ + Butanol <-> Butanal + H+ + NADH | cytosol | 1.1.1, 1.1.1.- | WP_093336015.1 or WP_093336606.1 | -
Aldehyde dehydrogenase (butanal, NAD) | Butanal + H2O + NAD+ -> Butyrate (n-C4:0) + 2 H+ + NADH | cytosol | - | WP_093356319.1 | -
Aldehyde dehydrogenase (phenylacetaldehyde, NAD) | H2O + NAD+ + Phenylacetaldehyde <-> 2 H+ + NADH + Phenylacetic acid | cytosol | 1.2.1.5 | WP_093352543.1 or WP_093352593.1 | -
Phenylacetate-CoA ligase | ATP + CoA + Phenylacetic acid -> AMP + Phenylacetyl-CoA + Diphosphate | cytosol | 6.2.1.30 | WP_093344061.1 or WP_093346318.1 | -
Ring 1,2-phenylacetyl-CoA epoxidase (NADPH) | H+ + NADPH + O2 + Phenylacetyl-CoA -> H2O + NADP+ + Ring 1,2-epoxyphenylacetyl-CoA | cytosol | - | WP_093344070.1 and WP_093344072.1 and WP_093344074.1 and WP_093344076.1 and WP_093344365.1 | -
Ring 1,2-epoxyphenylacetyl-CoA isomerase (oxepin-CoA forming) | Ring 1,2-epoxyphenylacetyl-CoA <-> 2-oxepin-2(3H)-ylideneacetyl-CoA | cytosol | - | WP_093344063.1 or WP_093345443.1 | -
Oxepin-CoA hydrolase/ 3-oxo-5,6-dehydrosuberyl-CoA semialdehyde dehydrogenase (NADP+) | 2-oxepin-2(3H)-ylideneacetyl-CoA + 2 H2O + NADP+ -> 3-oxo-5,6-dehydrosuberyl-CoA + 2 H+ + NADPH | cytosol | - | WP_093344363.1 | -
3-oxo-5,6-dehydrosuberyl-CoA thiolase | 3-oxo-5,6-dehydrosuberyl-CoA + CoA -> 2,3-dehydroadipyl-CoA + Acetyl-CoA | cytosol | 2.3.1.223 | (WP_093344063.1 and WP_093345200.1) or (WP_093345200.1 and WP_093345443.1) | -
2,3-dehydroadipyl-CoA hydratase | 2,3-dehydroadipyl-CoA + H2O <-> (3S)-3-Hydroxyadipyl-CoA | cytosol | 4.2.1.17 | WP_093340277.1 or WP_093355305.1 | -
3-hydroxyadipyl-CoA dehydrogenase (NAD+) | (3S)-3-Hydroxyadipyl-CoA + NAD+ <-> H+ + NADH + 3-Oxoadipyl-CoA | cytosol | 1.1.1.35 | WP_093338068.1 | -
N-acetyl-D-mannosamine kinase | N-Acetyl-D-mannosamine + ATP -> N-Acetyl-D-mannosamine 6-phosphate + ADP + H+ | cytosol | 2.7.1.60 | WP_093342508.1 | -
L-fucose isomerase | D Arabinose <-> D-Ribulose | cytosol | 5.3.1.3 | - | -
L-arabinose isomerase | L-Arabinose <-> L-Ribulose | cytosol | 5.3.1.4 | - | -
L-ribulokinase (L-ribulose) | ATP + L-Ribulose -> ADP + H+ + L-Ribulose 5-phosphate | cytosol | 2.7.1.16 | WP_093338503.1 | -
L-ribulose-phosphate 4-epimerase | L-Ribulose 5-phosphate <-> D-Xylulose 5-phosphate | cytosol | 5.1.3.4 | WP_093356385.1 | -
Arginine deiminase | L-Arginine + H2O -> L-Citrulline + Ammonium | cytosol | 3.5.3.6 | WP_093335686.1 | -
3,5-cyclic-nucleotide phosphodiesterase | H2O + Cyclic diguanosine monophosphate -> H+ + 5-Phosphoguanylyl(3->5)guanosine | cytosol | - | WP_093337333.1 or WP_093337767.1 or WP_093338193.1 or WP_093340798.1 or WP_093354848.1 | -
Cytidine hydrolase | Cytidine + H2O -> Cytosine + D-Ribose | cytosol | 3.2.2.8 | WP_093347089.1 | -
Ribokinase | ATP + D-Ribose -> ADP + H+ + Alpha-D-Ribose 5-phosphate | cytosol | 2.7.1.15 | WP_093342475.1 or WP_093347098.1 or WP_093355646.1 | -
Deoxyribokinase | ATP + Deoxyribose -> 2-Deoxy-D-ribose 5-phosphate + ADP + H+ | cytosol | 2.7.1.15 | WP_093355646.1 | -
Deoxyribose-phosphate aldolase | 2-Deoxy-D-ribose 5-phosphate -> Acetaldehyde + Glyceraldehyde 3-phosphate | cytosol | 4.1.2.4 | WP_093341339.1 | -
Phosphopentomutase 2 (deoxyribose) | 2-Deoxy-D-ribose 1-phosphate <-> 2-Deoxy-D-ribose 5-phosphate | cytosol | 5.4.2.7 | - | -
D(-)-tartrate dehydratase | D-tartrate -> H2O + Oxaloacetate | cytosol | 4.2.1.81 | WP_093338516.1 | -
Formyl-CoA Transferase | Formyl-CoA + Oxalate <-> Formate + Oxalyl-CoA | cytosol | 2.8.3.16 | WP_093348804.1 | -
Galactarate dehydratase | D-Galactarate -> 5-Dehydro-4-deoxy-D-glucarate + H2O | cytosol | 4.2.1.42 | - | -
5-dehydro-4-deoxyglucarate aldolase | 5-Dehydro-4-deoxy-D-glucarate -> 2-Hydroxy-3-oxopropanoate + Pyruvate | cytosol | 4.1.2.20 | WP_093337750.1 | -
Hydroxypyruvate isomerase | Hydroxypyruvate <-> 2-Hydroxy-3-oxopropanoate | cytosol | 5.3.1.22 | WP_093348907.1 | -
Tartronate semialdehyde reductase | 2-Hydroxy-3-oxopropanoate + H+ + NADH <-> (R)-Glycerate + NAD+ | cytosol | 1.1.1.60 | WP_093348824.1 or WP_093351410.1 | -
Aldose-1-epimerase | Beta D-Galactose -> D-Galactose | periplasm | 5.1.3.3 | WP_093339750.1 | -
Glucuronate isomerase (D-glucuronate) | D-Glucuronate <-> D-Fructuronate | cytosol | 5.3.1.12 | WP_093354991.1 | -
Mannonate oxidoreductase | D-Mannonate + NAD+ <-> D-Fructuronate + H+ + NADH | cytosol | 1.1.1.57 | WP_093337623.1 | -
Glucuronate isomerase (D-galacturonate) | D-Galacturonate <-> D-Tagaturonate | cytosol | 5.3.1.12 | WP_093354991.1 | -
Hexokinase (D-fructose:ATP) | ATP + D-Fructose -> ADP + D-Fructose 6-phosphate + H+ | cytosol | 2.7.1.4 | WP_093340207.1 or WP_093346597.1 | -
Mannose-6-phosphate isomerase | D-Mannose 6-phosphate <-> D-Fructose 6-phosphate | cytosol | 5.3.1.8 | WP_093340743.1 | -
Sorbitol-6-phosphate dehydrogenase | NAD+ + D-Sorbitol 6-phosphate <-> D-Fructose 6-phosphate + H+ + NADH | cytosol | 1.1.1.140 | WP_093350570.1 or WP_093352822.1 | -
B-galactosidase | H2O + Lactose -> D-Galactose + D-Glucose | cytosol | 3.2.1.23 | WP_093338223.1 | -
Galactokinase | ATP + D-Galactose <-> ADP + Alpha-D-Galactose 1-phosphate + H+ | cytosol | 2.7.1.6 | WP_093348560.1 | -
Lactaldehyde dehydrogenase | H2O + L-Lactaldehyde + NAD+ -> 2 H+ + L-Lactate + NADH | cytosol | 1.2.1.22 | WP_093336374.1 or WP_093343068.1 or WP_093343176.1 or WP_093351877.1 or WP_093356319.1 | -
D-mannonate hydrolyase | D-Mannonate -> 2-Dehydro-3-deoxy-D-gluconate + H2O | cytosol | 4.2.1.8 | - | -
Maltose trehalose isomerase | Trehalose <-> Maltose | cytosol | 5.4.99.16 | WP_093345413.1 | -
Amylomaltase (maltotriose) | Maltose + Maltotriose -> D-Glucose + Maltotetraose | cytosol | 2.4.1.25 | WP_093353155.1 | -
Amylomaltase (maltotetraose) | Maltose + Maltotetraose -> D-Glucose + Maltopentaose | cytosol | 2.4.1.25 | WP_093353155.1 | -
Amylomaltase (maltopentaose) | Maltose + Maltopentaose -> D-Glucose + Maltohexaose | cytosol | 2.4.1.25 | WP_093353155.1 | -
Amylomaltase (maltohexaose) | Maltose + Maltohexaose -> D-Glucose + Maltoheptaose | cytosol | 2.4.1.25 | WP_093353155.1 | -
Maltodextrin phosphorylase (maltopentaose) | Maltopentaose + Phosphate <-> D-Glucose 1-phosphate + Maltotetraose | cytosol | 2.4.1.1 | - | -
Phosphoglucomutase | D-Glucose 1-phosphate <-> D-Glucose 6-phosphate | cytosol | 5.4.2.5 | WP_093337638.1 | -
Alpha,alpha-trehalose-phosphate synthase (UDP-forming) | D-Glucose 6-phosphate + UDPglucose -> H+ + Alpha,alpha'-Trehalose 6-phosphate + UDP | cytosol | 2.4.1.15 | WP_093336326.1 | -
Trehalose-6-phosphate hydrolase | H2O + Alpha,alpha'-Trehalose 6-phosphate -> D-Glucose 6-phosphate + D-Glucose | cytosol | 3.2.1.93 | WP_093353338.1 | -
Maltodextrin glucosidase (maltotetraose) | H2O + Maltotetraose -> D-Glucose + Maltotriose | cytosol | - | WP_093346927.1 | -
Maltodextrin glucosidase (maltotriose) | H2O + Maltotriose -> D-Glucose + Maltose | cytosol | 3.2.1.20 | WP_093346927.1 | -
Phosphoglycolate phosphatase | 2-Phosphoglycolate + H2O -> Glycolate + Phosphate | cytosol | 3.1.3.18 | WP_093347008.1 or WP_093350175.1 or WP_093357208.1 | -
Glycolate oxidase | Glycolate + Ubiquinone-8 -> Glyoxylate + Ubiquinol-8 | cytosol | - | WP_093346613.1 or (WP_093351254.1 and WP_093351258.1 and WP_093351262.1) | -
Glycolate oxidase | Glycolate + Menaquinone 8 -> Glyoxylate + Menaquinol 8 | cytosol | - | WP_093346613.1 or (WP_093351254.1 and WP_093351258.1 and WP_093351262.1) | -
Glycolate oxidase | 2-Demethylmenaquinone 8 + Glycolate -> 2-Demethylmenaquinol 8 + Glyoxylate | cytosol | - | WP_093346613.1 or (WP_093351254.1 and WP_093351258.1 and WP_093351262.1) | -
Phosphomannomutase | D-Mannose 1-phosphate <-> D-Mannose 6-phosphate | cytosol | 5.4.2.8 | WP_093340655.1 or WP_093340739.1 or WP_093347963.1 | -
Mannose 6-phosphate phosphatase | H2O + D-Mannose 6-phosphate -> D-Mannose + Phosphate | cytosol | - | WP_093341868.1 | -
Hexokinase (D-mannose:ATP) | ATP + D-Mannose -> ADP + H+ + D-Mannose 6-phosphate | cytosol | 2.7.1.7 | - | -
Phenylpropanoate Dioxygenase | H+ + NADH + O2 + Phenylpropanoate -> Cis-3-(3-carboxyethyl)-3,5-cyclohexadiene-1,2-diol + NAD+ | cytosol | 1.14.12.19 | (WP_093342893.1 and WP_093352578.1 and WP_093352649.1 and WP_093357378.1) or (WP_093342893.1 and WP_093352649.1 and WP_093356504.1 and WP_093357378.1) | -
2,3-dihydroxyphenylpropionate dehydrogenase | Cis-3-(3-carboxyethyl)-3,5-cyclohexadiene-1,2-diol + NAD+ -> 3-(2,3-Dihydroxyphenyl)propanoate + H+ + NADH | cytosol | 1.3.1.87 | WP_093356496.1 | -
Taurine dioxygenase | 2-Oxoglutarate + O2 + Taurine -> Aminoacetaldehyde + CO2 + H+ + Sulfite + Succinate | cytosol | 1.14.11.17 | WP_093338429.1 or WP_093345912.1 | -
UDPglucose 4-epimerase | UDPglucose <-> UDPgalactose | cytosol | 5.1.3.2 | WP_093335659.1 or WP_093338508.1 or WP_093341125.1 or WP_093341146.1 or WP_093347506.1 or WP_093356570.1 | -
Uridine hydrolase | H2O + Uridine -> D-Ribose + Uracil | cytosol | 3.2.2.3 | WP_093347089.1 | -
3-methyl-2-oxopentanoate dehydrogenase (ferredoxin) | (S)-3-Methyl-2-oxopentanoate + CoA + Ferredoxin (oxidized form 4:2) <-> CO2 + H+ + 2-Methylbutanoyl-CoA + Ferredoxin (reduced form 4:2) | cytosol | - | - | -
Xylose isomerase | D-Xylose <-> D-Xylulose | cytosol | 5.3.1.5 | - | -
Xylulokinase | ATP + D-Xylulose -> ADP + H+ + D-Xylulose 5-phosphate | cytosol | 2.7.1.17 | WP_093343903.1 or WP_093353465.1 | -

Genes: WP_093346811.1, WP_093340546.1, WP_093351869.1, WP_093339969.1, WP_093343817.1, WP_093336764.1, WP_093345438.1, WP_093341734.1, WP_093356274.1, WP_093350232.1, WP_093350141.1, WP_093336606.1, WP_093339306.1, WP_093336015.1, WP_093343176.1, WP_093352543.1, WP_093352593.1, WP_093336374.1, WP_093344786.1, WP_093351877.1, WP_093356319.1, WP_093356937.1, WP_093353155.1, WP_093342508.1, WP_093335686.1, WP_093337333.1, WP_093337767.1, WP_093338193.1, WP_093340798.1, WP_093354848.1, WP_093347089.1, WP_093340277.1, WP_093355305.1, WP_093357734.1, WP_093337750.1, WP_093356496.1, WP_093355646.1, WP_093341339.1, WP_093338516.1, WP_093348804.1, WP_093348560.1, WP_093339750.1, WP_093346613.1, WP_093351254.1, WP_093351258.1, WP_093351262.1, WP_093346815.1, WP_093339321.1, WP_093354991.1, WP_093338068.1, WP_093340207.1, WP_093346597.1, WP_093350260.1, WP_093352574.1, WP_093344284.1, WP_093352529.1, WP_093348907.1, WP_093338223.1, WP_093343068.1, WP_093340743.1, WP_093337623.1, WP_093351426.1, WP_093354247.1, WP_093346927.1, WP_093343953.1, WP_093345577.1, WP_093345668.1, WP_093337716.1, WP_093337718.1, WP_093341868.1, WP_093345413.1, WP_093344398.1, WP_093352539.1, WP_093344363.1, WP_093344063.1, WP_093345200.1, WP_093345443.1, WP_093344070.1, WP_093344072.1, WP_093344074.1, WP_093344076.1, WP_093344365.1, WP_093344061.1, WP_093346318.1, WP_093347008.1, WP_093350175.1, WP_093357208.1, WP_093337638.1, WP_093340655.1, WP_093340739.1, WP_093347963.1, WP_093355201.1, WP_093340282.1, WP_093340432.1, WP_093338562.1, WP_093338564.1, WP_093338567.1, WP_093342893.1, WP_093352578.1, WP_093352649.1, WP_093357378.1, WP_093356504.1, WP_093342475.1, WP_093347098.1, WP_093338503.1, WP_093356385.1, WP_093350570.1, WP_093352822.1, WP_093338429.1, WP_093345912.1, WP_093353338.1, WP_093336326.1, WP_093348824.1, WP_093351410.1, WP_093335659.1, WP_093338508.1, WP_093341125.1, WP_093341146.1, WP_093347506.1, WP_093356570.1, WP_093343903.1, WP_093353465.1

Subsystem: Alternate Carbon Metabolism